CDP-diacylglycerol degradation in Chromobacterium alticapitis

Class: Phospholipid metabolism. Proteins placed by automatic annotation (unreviewed entries).

Sub-pathway: phosphatidate from CDP-diacylglycerol
Step 1 of 1: CDP-diacylglycerol diphosphatase (EC 3.6.1.26). Genes: C2I19_05110 (A0A2S5DJP3)
  a CDP-1,2-diacyl-sn-glycerol + H2O = a 1,2-diacyl-sn-glycero-3-phosphate + CMP + 2 H(+) [RHEA:15221]
